Tetrahydrofolate interconversion in Microcella putealis

Class: One-carbon metabolism. Proteins placed by automatic annotation (unreviewed entries).

Member: glycine hydroxymethyltransferase (EC 2.1.2.1). Genes: glyA (EV141_2449, A0A4V2EVS4)
  (6R)-5,10-methylene-5,6,7,8-tetrahydrofolate + glycine + H2O = (6S)-5,6,7,8-tetrahydrofolate + L-serine [RHEA:15481]
Member: methylenetetrahydrofolate dehydrogenase (NADP(+)) (EC 1.5.1.5); methenyltetrahydrofolate cyclohydrolase (EC 3.5.4.9). Genes: folD (EV141_2448, A0A4Q7LJ85)
  (6R)-5,10-methylene-5,6,7,8-tetrahydrofolate + NADP(+) = (6R)-5,10-methenyltetrahydrofolate + NADPH [RHEA:22812]
  (6R)-5,10-methenyltetrahydrofolate + H2O = (6R)-10-formyltetrahydrofolate + H(+) [RHEA:23700]
